# Aminobenzoate degradation - Pseudomonas mosselii
KEGG pathway pmol00627
Organism: Pseudomonas mosselii (Prokaryotes > Bacteria > other Gammaproteobacteria > Pseudomonas)
The steps and any description are KEGG's general ones. This genome's genes are matched to them by orthology.
Only part of this genome's gene assignments is listed here.
Class: Metabolism > Xenobiotics biodegradation and metabolism

[Reactions]
Crotonoyl-CoA => (S)-3-Hydroxybutanoyl-CoA. (S)-3-Hydroxybutanoyl-CoA <=> Crotonoyl-CoA + H2O (R03026, EC 4.2.1.17). Catalysed by enoyl-CoA hydratase: CLJ08_03955, CLJ08_25480.
Benzamide => Benzoate. Benzamide + H2O <=> Benzoate + Ammonia (R05590, EC 3.5.1.4). Catalysed by amidase: CLJ08_23570.
